Tetrahydrofolate biosynthesis in Sordaria macrospora k-hell

Class: Cofactor biosynthesis. Proteins placed by automatic annotation (unreviewed entries).

Sub-pathway: 4-aminobenzoate from chorismate
Step 1 of 2: aminodeoxychorismate synthase (EC 2.6.1.85). Genes: SMAC_07530 (F7VTQ6), SMAC_06619 (F7W740)
  chorismate + L-glutamine = 4-amino-4-deoxychorismate + L-glutamate [RHEA:11672]

Sub-pathway: 7,8-dihydrofolate from 2-amino-4-hydroxy-6-hydroxymethyl-7,8-dihydropteridine diphosphate and 4-aminobenzoate
Step 1 of 2: dihydropteroate synthase (EC 2.5.1.15); 2-amino-4-hydroxy-6-hydroxymethyldihydropteridine diphosphokinase (EC 2.7.6.3); dihydroneopterin aldolase (EC 4.1.2.25). Genes: SMAC_01662 (F7VRH7)
  (7,8-dihydropterin-6-yl)methyl diphosphate + 4-aminobenzoate = 7,8-dihydropteroate + diphosphate [RHEA:19949]
  6-hydroxymethyl-7,8-dihydropterin + ATP = (7,8-dihydropterin-6-yl)methyl diphosphate + AMP + H(+) [RHEA:11412]
  7,8-dihydroneopterin = 6-hydroxymethyl-7,8-dihydropterin + glycolaldehyde [RHEA:10540]

Not placed at a step:
Other members. Genes: SMAC_00145 (F7VKA3)
